# Kalax.0031s0074 targets

Organism: Kalanchoe marnieriana
Source: PlantRegMap
Method: promoter scan with the factor's binding motif, no further support

Genes with the motif in their promoter (1291):
Kalax.0001s0034, Kalax.0001s0124, Kalax.0001s0176, Kalax.0001s0178, Kalax.0001s0186, Kalax.0001s0201, Kalax.0001s0233, Kalax.0001s0268, Kalax.0002s0050, Kalax.0002s0108, Kalax.0002s0115, Kalax.0002s0122, Kalax.0002s0139, Kalax.0002s0167, Kalax.0002s0228, Kalax.0002s0233, Kalax.0002s0283, Kalax.0002s0299, Kalax.0002s0322, Kalax.0003s0017, Kalax.0003s0018, Kalax.0003s0039, Kalax.0003s0040, Kalax.0003s0041, Kalax.0003s0086,
Kalax.0003s0213, Kalax.0003s0236, Kalax.0004s0005, Kalax.0004s0044, Kalax.0004s0147, Kalax.0004s0167, Kalax.0004s0225, Kalax.0004s0254, Kalax.0004s0255, Kalax.0004s0256, Kalax.0004s0281, Kalax.0004s0282, Kalax.0004s0287, Kalax.0005s0005, Kalax.0005s0006, Kalax.0005s0040, Kalax.0005s0051, Kalax.0005s0064, Kalax.0005s0082, Kalax.0005s0083, Kalax.0005s0190, Kalax.0006s0023, Kalax.0006s0064, Kalax.0006s0087, Kalax.0006s0093,
Kalax.0006s0100, Kalax.0006s0149, Kalax.0006s0150, Kalax.0006s0236, Kalax.0006s0259, Kalax.0007s0004, Kalax.0007s0005, Kalax.0007s0014, Kalax.0007s0051, Kalax.0007s0147, Kalax.0008s0047, Kalax.0008s0048, Kalax.0008s0118, Kalax.0008s0172, Kalax.0008s0181, Kalax.0008s0188, Kalax.0008s0229, Kalax.0008s0231, Kalax.0009s0091, Kalax.0009s0103, Kalax.0009s0119, Kalax.0009s0142, Kalax.0009s0192, Kalax.0010s0009, Kalax.0010s0028,
Kalax.0010s0030, Kalax.0010s0044, Kalax.0010s0121, Kalax.0010s0219, Kalax.0010s0240, Kalax.0011s0070, Kalax.0011s0071, Kalax.0011s0088, Kalax.0011s0117, Kalax.0011s0177, Kalax.0011s0201, Kalax.0012s0110, Kalax.0012s0138, Kalax.0012s0222, Kalax.0012s0223, Kalax.0012s0224, Kalax.0012s0247, Kalax.0013s0186, Kalax.0014s0039, Kalax.0014s0071, Kalax.0014s0102, Kalax.0014s0167, Kalax.0015s0078, Kalax.0015s0207, Kalax.0015s0210,
Kalax.0016s0001, Kalax.0016s0074, Kalax.0016s0097, Kalax.0016s0129, Kalax.0017s0030, Kalax.0017s0031, Kalax.0017s0045, Kalax.0017s0053, Kalax.0017s0055, Kalax.0017s0103, Kalax.0017s0182, Kalax.0017s0212, Kalax.0018s0048, Kalax.0018s0107, Kalax.0018s0169, Kalax.0019s0051, Kalax.0019s0057, Kalax.0019s0058, Kalax.0020s0011, Kalax.0020s0096, Kalax.0020s0097, Kalax.0020s0134, Kalax.0020s0156, Kalax.0020s0195, Kalax.0021s0042,
Kalax.0021s0047, Kalax.0021s0049, Kalax.0021s0075, Kalax.0021s0092, Kalax.0021s0123, Kalax.0021s0146, Kalax.0022s0002, Kalax.0022s0065, Kalax.0022s0068, Kalax.0022s0147, Kalax.0022s0171, Kalax.0022s0184, Kalax.0023s0085, Kalax.0023s0087, Kalax.0023s0109, Kalax.0024s0038, Kalax.0024s0112, Kalax.0024s0145, Kalax.0024s0150, Kalax.0024s0179, Kalax.0026s0018, Kalax.0026s0024, Kalax.0026s0090, Kalax.0026s0121, Kalax.0026s0177,
Kalax.0026s0186, Kalax.0027s0033, Kalax.0027s0103, Kalax.0027s0130, Kalax.0027s0132, Kalax.0027s0165, Kalax.0028s0048, Kalax.0028s0051, Kalax.0028s0064, Kalax.0028s0111, Kalax.0028s0139, Kalax.0028s0154, Kalax.0028s0155, Kalax.0028s0162, Kalax.0028s0206, Kalax.0029s0032, Kalax.0029s0063, Kalax.0029s0067, Kalax.0030s0020, Kalax.0030s0066, Kalax.0030s0131, Kalax.0031s0005, Kalax.0031s0031, Kalax.0031s0033, Kalax.0031s0068,
Kalax.0031s0072, Kalax.0031s0075, Kalax.0031s0140, Kalax.0032s0011, Kalax.0032s0013, Kalax.0032s0041, Kalax.0032s0043, Kalax.0032s0061, Kalax.0032s0158, Kalax.0033s0120, Kalax.0034s0029, Kalax.0034s0030, Kalax.0034s0050, Kalax.0034s0079, Kalax.0034s0099, Kalax.0034s0103, Kalax.0034s0124, Kalax.0034s0125, Kalax.0034s0148, Kalax.0034s0158, Kalax.0035s0025, Kalax.0035s0064, Kalax.0035s0071, Kalax.0035s0093, Kalax.0035s0113,
Kalax.0035s0133, Kalax.0036s0035, Kalax.0036s0051, Kalax.0036s0087, Kalax.0036s0106, Kalax.0036s0143, Kalax.0036s0144, Kalax.0037s0022, Kalax.0037s0070, Kalax.0037s0101, Kalax.0037s0113, Kalax.0037s0133, Kalax.0037s0153, Kalax.0038s0029, Kalax.0038s0041, Kalax.0038s0043, Kalax.0038s0117, Kalax.0038s0151, Kalax.0039s0079, Kalax.0039s0084, Kalax.0039s0086, Kalax.0039s0133, Kalax.0039s0143, Kalax.0041s0144, Kalax.0042s0005,
Kalax.0042s0059, Kalax.0042s0084, Kalax.0043s0036, Kalax.0044s0026, Kalax.0044s0053, Kalax.0044s0082, Kalax.0044s0112, Kalax.0044s0162, Kalax.0045s0027, Kalax.0045s0030, Kalax.0045s0036, Kalax.0045s0038, Kalax.0045s0153, Kalax.0047s0053, Kalax.0047s0109, Kalax.0048s0013, Kalax.0048s0014, Kalax.0048s0025, Kalax.0048s0071, Kalax.0049s0034, Kalax.0049s0052, Kalax.0049s0124, Kalax.0050s0028, Kalax.0050s0033, Kalax.0050s0034,
Kalax.0050s0056, Kalax.0050s0067, Kalax.0051s0031, Kalax.0052s0053, Kalax.0053s0007, Kalax.0053s0011, Kalax.0053s0108, Kalax.0054s0047, Kalax.0054s0062, Kalax.0054s0063, Kalax.0054s0078, Kalax.0054s0099, Kalax.0054s0116, Kalax.0054s0118, Kalax.0054s0124, Kalax.0055s0099, Kalax.0056s0026, Kalax.0056s0061, Kalax.0056s0083, Kalax.0056s0117, Kalax.0056s0119, Kalax.0057s0036, Kalax.0057s0039, Kalax.0057s0078, Kalax.0057s0079,
Kalax.0057s0130, Kalax.0058s0049, Kalax.0060s0014, Kalax.0060s0118, Kalax.0061s0006, Kalax.0061s0024, Kalax.0061s0025, Kalax.0061s0048, Kalax.0061s0091, Kalax.0061s0139, Kalax.0061s0155, Kalax.0061s0159, Kalax.0061s0160, Kalax.0062s0099, Kalax.0063s0043, Kalax.0063s0051, Kalax.0063s0052, Kalax.0063s0082, Kalax.0064s0037, Kalax.0065s0079, Kalax.0065s0089, Kalax.0065s0093, Kalax.0066s0052, Kalax.0066s0068, Kalax.0066s0072,
Kalax.0067s0002, Kalax.0067s0006, Kalax.0067s0050, Kalax.0067s0073, Kalax.0067s0077, Kalax.0067s0132, Kalax.0068s0021, Kalax.0068s0052, Kalax.0068s0059, Kalax.0068s0061, Kalax.0068s0085, Kalax.0068s0110, Kalax.0069s0024, Kalax.0069s0093, Kalax.0071s0009, Kalax.0071s0024, Kalax.0072s0008, Kalax.0072s0041, Kalax.0072s0076, Kalax.0072s0088, Kalax.0073s0009, Kalax.0073s0020, Kalax.0073s0021, Kalax.0073s0051, Kalax.0073s0067,
Kalax.0075s0023, Kalax.0075s0052, Kalax.0075s0060, Kalax.0075s0069, Kalax.0076s0019, Kalax.0076s0024, Kalax.0076s0060, Kalax.0077s0022, Kalax.0077s0091, Kalax.0079s0003, Kalax.0079s0025, Kalax.0079s0065, Kalax.0081s0051, Kalax.0081s0052, Kalax.0081s0079, Kalax.0081s0084, Kalax.0081s0088, Kalax.0082s0001, Kalax.0084s0006, Kalax.0084s0007, Kalax.0084s0053, Kalax.0085s0015, Kalax.0085s0027, Kalax.0085s0044, Kalax.0086s0013,
Kalax.0086s0059, Kalax.0086s0101, Kalax.0088s0004, Kalax.0088s0016, Kalax.0089s0004, Kalax.0089s0005, Kalax.0089s0017, Kalax.0089s0019, Kalax.0089s0042, Kalax.0090s0059, Kalax.0091s0115, Kalax.0092s0055, Kalax.0092s0099, Kalax.0092s0102, Kalax.0092s0109, Kalax.0093s0016, Kalax.0093s0028, Kalax.0093s0032, Kalax.0093s0039, Kalax.0094s0012, Kalax.0094s0017, Kalax.0094s0025, Kalax.0095s0080, Kalax.0096s0022, Kalax.0096s0023,
Kalax.0096s0048, Kalax.0096s0081, Kalax.0097s0030, Kalax.0097s0031, Kalax.0097s0061, Kalax.0097s0065, Kalax.0098s0015, Kalax.0098s0051, Kalax.0099s0014, Kalax.0099s0031, Kalax.0099s0063, Kalax.0100s0003, Kalax.0100s0011, Kalax.0100s0024, Kalax.0100s0030, Kalax.0100s0053, Kalax.0100s0060, Kalax.0101s0005, Kalax.0102s0026, Kalax.0102s0087, Kalax.0102s0104, Kalax.0103s0012, Kalax.0103s0028, Kalax.0103s0046, Kalax.0104s0041,
Kalax.0104s0066, Kalax.0104s0080, Kalax.0105s0009, Kalax.0105s0027, Kalax.0106s0004, Kalax.0106s0005, Kalax.0106s0029, Kalax.0106s0030, Kalax.0107s0062, Kalax.0109s0015, Kalax.0109s0102, Kalax.0110s0007, Kalax.0111s0060, Kalax.0112s0020, Kalax.0112s0021, Kalax.0112s0075, Kalax.0113s0020, Kalax.0114s0108, Kalax.0114s0112, Kalax.0114s0122, Kalax.0115s0050, Kalax.0115s0076, Kalax.0115s0100, Kalax.0116s0067, Kalax.0116s0069,
Kalax.0117s0097, Kalax.0118s0080, Kalax.0119s0001, Kalax.0119s0011, Kalax.0120s0040, Kalax.0120s0041, Kalax.0122s0010, Kalax.0122s0020, Kalax.0122s0056, Kalax.0124s0001, Kalax.0124s0031, Kalax.0124s0036, Kalax.0125s0033, Kalax.0125s0034, Kalax.0126s0012, Kalax.0126s0014, Kalax.0127s0053, Kalax.0128s0019, Kalax.0128s0062, Kalax.0128s0068, Kalax.0129s0044, Kalax.0129s0059, Kalax.0131s0005, Kalax.0131s0075, Kalax.0132s0079,
Kalax.0132s0084, Kalax.0132s0087, Kalax.0133s0042, Kalax.0133s0069, Kalax.0134s0042, Kalax.0134s0046, Kalax.0134s0048, Kalax.0135s0005, Kalax.0135s0020, Kalax.0135s0027, Kalax.0135s0056, Kalax.0135s0078, Kalax.0136s0087, Kalax.0136s0114, Kalax.0137s0055, Kalax.0137s0065, Kalax.0138s0051, Kalax.0139s0064, Kalax.0140s0010, Kalax.0140s0026, Kalax.0140s0027, Kalax.0140s0045, Kalax.0140s0058, Kalax.0142s0004, Kalax.0142s0018,
Kalax.0142s0019, Kalax.0142s0075, Kalax.0142s0076, Kalax.0143s0052, Kalax.0144s0030, Kalax.0144s0059, Kalax.0145s0014, Kalax.0145s0048, Kalax.0146s0017, Kalax.0146s0032, Kalax.0147s0016, Kalax.0147s0022, Kalax.0147s0023, Kalax.0149s0014, Kalax.0149s0020, Kalax.0149s0021, Kalax.0149s0040, Kalax.0151s0034, Kalax.0152s0034, Kalax.0152s0080, Kalax.0152s0088, Kalax.0154s0037, Kalax.0154s0038, Kalax.0155s0006, Kalax.0155s0007,
Kalax.0155s0008, Kalax.0155s0023, Kalax.0155s0064, Kalax.0156s0008, Kalax.0156s0020, Kalax.0156s0056, Kalax.0157s0003, Kalax.0157s0033, Kalax.0159s0026, Kalax.0159s0038, Kalax.0159s0039, Kalax.0160s0037, Kalax.0161s0010, Kalax.0162s0032, Kalax.0162s0046, Kalax.0162s0065, Kalax.0163s0011, Kalax.0163s0039, Kalax.0163s0044, Kalax.0164s0013, Kalax.0164s0087, Kalax.0165s0006, Kalax.0165s0019, Kalax.0166s0036, Kalax.0166s0049,
Kalax.0167s0016, Kalax.0168s0004, Kalax.0168s0043, Kalax.0169s0016, Kalax.0169s0062, Kalax.0170s0042, Kalax.0171s0003, Kalax.0172s0048, Kalax.0172s0067, Kalax.0172s0074, Kalax.0173s0009, Kalax.0173s0040, Kalax.0174s0012, Kalax.0174s0029, Kalax.0174s0043, Kalax.0175s0012, Kalax.0175s0014, Kalax.0176s0008, Kalax.0177s0059, Kalax.0177s0060, Kalax.0177s0072, Kalax.0177s0076, Kalax.0177s0087, Kalax.0177s0088, Kalax.0178s0010,
Kalax.0178s0076, Kalax.0179s0021, Kalax.0179s0029, Kalax.0179s0052, Kalax.0179s0069, Kalax.0180s0047, Kalax.0181s0041, Kalax.0181s0052, Kalax.0181s0074, Kalax.0182s0018, Kalax.0182s0049, Kalax.0182s0069, Kalax.0184s0041, Kalax.0186s0045, Kalax.0186s0046, Kalax.0188s0037, Kalax.0189s0008, Kalax.0189s0028, Kalax.0189s0038, Kalax.0189s0047, Kalax.0189s0048, Kalax.0190s0031, Kalax.0190s0044, Kalax.0191s0021, Kalax.0192s0007,
Kalax.0192s0016, Kalax.0194s0025, Kalax.0195s0015, Kalax.0195s0023, Kalax.0195s0024, Kalax.0195s0043, Kalax.0195s0065, Kalax.0195s0073, Kalax.0195s0074, Kalax.0196s0002, Kalax.0196s0017, Kalax.0196s0018, Kalax.0196s0025, Kalax.0196s0078, Kalax.0197s0050, Kalax.0198s0022, Kalax.0198s0026, Kalax.0198s0039, Kalax.0200s0015, Kalax.0203s0018, Kalax.0204s0043, Kalax.0204s0082, Kalax.0204s0083, Kalax.0205s0002, Kalax.0205s0050,
Kalax.0205s0081, Kalax.0205s0082, Kalax.0206s0013, Kalax.0208s0042, Kalax.0209s0021, Kalax.0211s0036, Kalax.0214s0041, Kalax.0215s0056, Kalax.0215s0057, Kalax.0217s0002, Kalax.0217s0040, Kalax.0217s0056, Kalax.0217s0078, Kalax.0219s0034, Kalax.0220s0022, Kalax.0220s0052, Kalax.0221s0005, Kalax.0222s0026, Kalax.0222s0028, Kalax.0222s0046, Kalax.0225s0006, Kalax.0225s0071, Kalax.0226s0007, Kalax.0226s0030, Kalax.0226s0032,
Kalax.0226s0051, Kalax.0227s0021, Kalax.0227s0026, Kalax.0227s0051, Kalax.0228s0010, Kalax.0229s0007, Kalax.0229s0052, Kalax.0229s0068, Kalax.0229s0072, Kalax.0229s0073, Kalax.0231s0004, Kalax.0231s0010, Kalax.0231s0011, Kalax.0232s0025, Kalax.0233s0007, Kalax.0233s0049, Kalax.0234s0031, Kalax.0236s0023, Kalax.0236s0045, Kalax.0237s0032, Kalax.0237s0041, Kalax.0238s0033, Kalax.0238s0053, Kalax.0239s0017, Kalax.0239s0026,
Kalax.0239s0068, Kalax.0240s0012, Kalax.0241s0017, Kalax.0241s0018, Kalax.0241s0050, Kalax.0242s0033, Kalax.0242s0034, Kalax.0244s0009, Kalax.0245s0027, Kalax.0245s0033, Kalax.0247s0035, Kalax.0248s0024, Kalax.0248s0054, Kalax.0249s0005, Kalax.0249s0007, Kalax.0249s0009, Kalax.0249s0051, Kalax.0250s0019, Kalax.0250s0031, Kalax.0253s0010, Kalax.0253s0018, Kalax.0253s0048, Kalax.0254s0033, Kalax.0254s0037, Kalax.0258s0002,
Kalax.0258s0017, Kalax.0258s0029, Kalax.0258s0037, Kalax.0258s0081, Kalax.0259s0006, Kalax.0259s0025, Kalax.0260s0029, Kalax.0260s0041, Kalax.0261s0036, Kalax.0261s0037, Kalax.0262s0025, Kalax.0264s0025, Kalax.0265s0040, Kalax.0267s0061, Kalax.0268s0051, Kalax.0269s0016, Kalax.0269s0034, Kalax.0269s0048, Kalax.0270s0049, Kalax.0271s0012, Kalax.0273s0051, Kalax.0274s0022, Kalax.0275s0018, Kalax.0275s0031, Kalax.0275s0048,
Kalax.0277s0059, Kalax.0277s0060, Kalax.0278s0030, Kalax.0279s0031, Kalax.0279s0032, Kalax.0279s0042, Kalax.0280s0050, Kalax.0281s0032, Kalax.0282s0002, Kalax.0282s0021, Kalax.0282s0022, Kalax.0282s0031, Kalax.0283s0031, Kalax.0284s0014, Kalax.0285s0001, Kalax.0285s0025, Kalax.0285s0034, Kalax.0287s0011, Kalax.0287s0012, Kalax.0287s0013, Kalax.0287s0044, Kalax.0287s0047, Kalax.0288s0023, Kalax.0289s0024, Kalax.0290s0020,
Kalax.0290s0044, Kalax.0291s0039, Kalax.0292s0050, Kalax.0292s0052, Kalax.0292s0056, Kalax.0294s0001, Kalax.0295s0016, Kalax.0295s0028, Kalax.0296s0006, Kalax.0297s0017, Kalax.0298s0035, Kalax.0298s0036, Kalax.0300s0019, Kalax.0303s0013, Kalax.0306s0012, Kalax.0306s0017, Kalax.0310s0014, Kalax.0310s0018, Kalax.0310s0026, Kalax.0310s0037, Kalax.0311s0029, Kalax.0311s0043, Kalax.0311s0050, Kalax.0312s0022, Kalax.0313s0029,
Kalax.0314s0020, Kalax.0316s0023, Kalax.0317s0011, Kalax.0317s0012, Kalax.0317s0026, Kalax.0318s0007, Kalax.0320s0022, Kalax.0320s0024, Kalax.0320s0047, Kalax.0321s0042, Kalax.0321s0044, Kalax.0323s0019, Kalax.0323s0028, Kalax.0328s0028, Kalax.0329s0045, Kalax.0330s0039, Kalax.0331s0022, Kalax.0333s0021, Kalax.0333s0051, Kalax.0336s0020, Kalax.0336s0040, Kalax.0341s0009, Kalax.0341s0056, Kalax.0341s0062, Kalax.0342s0041,
Kalax.0343s0013, Kalax.0345s0032, Kalax.0345s0034, Kalax.0345s0044, Kalax.0346s0036, Kalax.0347s0008, Kalax.0347s0010, Kalax.0348s0005, Kalax.0348s0024, Kalax.0349s0021, Kalax.0349s0031, Kalax.0350s0022, Kalax.0350s0023, Kalax.0352s0014, Kalax.0352s0016, Kalax.0353s0032, Kalax.0357s0006, Kalax.0357s0007, Kalax.0357s0025, Kalax.0358s0020, Kalax.0359s0023, Kalax.0360s0001, Kalax.0360s0025, Kalax.0360s0057, Kalax.0361s0024,
Kalax.0361s0038, Kalax.0361s0039, Kalax.0365s0011, Kalax.0368s0018, Kalax.0369s0022, Kalax.0370s0004, Kalax.0370s0005, Kalax.0370s0006, Kalax.0370s0009, Kalax.0370s0024, Kalax.0370s0025, Kalax.0371s0018, Kalax.0371s0058, Kalax.0372s0016, Kalax.0374s0015, Kalax.0375s0050, Kalax.0377s0013, Kalax.0377s0034, Kalax.0377s0037, Kalax.0382s0008, Kalax.0383s0035, Kalax.0385s0013, Kalax.0385s0031, Kalax.0386s0009, Kalax.0389s0003,
Kalax.0390s0005, Kalax.0391s0010, Kalax.0391s0031, Kalax.0392s0001, Kalax.0392s0005, Kalax.0392s0012, Kalax.0393s0010, Kalax.0394s0035, Kalax.0394s0037, Kalax.0394s0038, Kalax.0394s0053, Kalax.0395s0010, Kalax.0397s0012, Kalax.0397s0033, Kalax.0397s0034, Kalax.0398s0016, Kalax.0398s0030, Kalax.0399s0026, Kalax.0399s0037, Kalax.0400s0024, Kalax.0400s0026, Kalax.0401s0010, Kalax.0402s0013, Kalax.0402s0014, Kalax.0402s0026,
Kalax.0402s0041, Kalax.0405s0007, Kalax.0407s0016, Kalax.0407s0034, Kalax.0408s0013, Kalax.0408s0021, Kalax.0408s0036, Kalax.0409s0009, Kalax.0411s0004, Kalax.0413s0020, Kalax.0414s0029, Kalax.0416s0019, Kalax.0420s0046, Kalax.0421s0001, Kalax.0422s0028, Kalax.0423s0013, Kalax.0423s0025, Kalax.0424s0014, Kalax.0425s0008, Kalax.0428s0002, Kalax.0429s0014, Kalax.0429s0017, Kalax.0430s0003, Kalax.0431s0009, Kalax.0432s0013,
Kalax.0433s0024, Kalax.0440s0034, Kalax.0441s0006, Kalax.0441s0019, Kalax.0441s0041, Kalax.0447s0028, Kalax.0447s0029, Kalax.0448s0013, Kalax.0449s0019, Kalax.0449s0033, Kalax.0450s0045, Kalax.0452s0025, Kalax.0457s0002, Kalax.0457s0014, Kalax.0457s0015, Kalax.0457s0028, Kalax.0464s0027, Kalax.0466s0015, Kalax.0466s0019, Kalax.0467s0024, Kalax.0469s0024, Kalax.0472s0001, Kalax.0472s0005, Kalax.0475s0004, Kalax.0475s0009,
Kalax.0475s0028, Kalax.0476s0024, Kalax.0476s0036, Kalax.0478s0007, Kalax.0479s0012, Kalax.0479s0020, Kalax.0482s0015, Kalax.0489s0013, Kalax.0490s0024, Kalax.0491s0003, Kalax.0491s0030, Kalax.0492s0001, Kalax.0496s0009, Kalax.0496s0012, Kalax.0496s0013, Kalax.0496s0033, Kalax.0497s0007, Kalax.0497s0018, Kalax.0499s0015, Kalax.0499s0016, Kalax.0499s0017, Kalax.0500s0022, Kalax.0503s0024, Kalax.0504s0004, Kalax.0505s0006,
Kalax.0505s0013, Kalax.0505s0014, Kalax.0508s0016, Kalax.0508s0024, Kalax.0509s0007, Kalax.0509s0022, Kalax.0510s0011, Kalax.0515s0016, Kalax.0516s0003, Kalax.0517s0018, Kalax.0518s0004, Kalax.0518s0010, Kalax.0523s0023, Kalax.0524s0003, Kalax.0525s0011, Kalax.0525s0012, Kalax.0525s0013, Kalax.0525s0016, Kalax.0527s0027, Kalax.0529s0023, Kalax.0530s0027, Kalax.0530s0028, Kalax.0533s0013, Kalax.0534s0024, Kalax.0534s0025,
Kalax.0535s0027, Kalax.0540s0016, Kalax.0541s0012, Kalax.0541s0018, Kalax.0544s0020, Kalax.0545s0018, Kalax.0547s0007, Kalax.0549s0002, Kalax.0550s0026, Kalax.0555s0002, Kalax.0555s0022, Kalax.0557s0013, Kalax.0557s0016, Kalax.0559s0015, Kalax.0559s0016, Kalax.0559s0018, Kalax.0560s0017, Kalax.0561s0008, Kalax.0564s0020, Kalax.0565s0014, Kalax.0565s0026, Kalax.0568s0019, Kalax.0570s0013, Kalax.0570s0014, Kalax.0574s0013,
Kalax.0574s0022, Kalax.0574s0027, Kalax.0574s0028, Kalax.0578s0021, Kalax.0579s0019, Kalax.0584s0005, Kalax.0585s0005, Kalax.0585s0006, Kalax.0586s0002, Kalax.0591s0007, Kalax.0591s0013, Kalax.0591s0014, Kalax.0595s0002, Kalax.0598s0017, Kalax.0599s0004, Kalax.0602s0008, Kalax.0603s0008, Kalax.0604s0007, Kalax.0605s0025, Kalax.0605s0028, Kalax.0606s0005, Kalax.0608s0004, Kalax.0608s0016, Kalax.0608s0037, Kalax.0610s0027,
Kalax.0610s0028, Kalax.0612s0002, Kalax.0614s0008, Kalax.0616s0004, Kalax.0616s0015, Kalax.0617s0007, Kalax.0619s0013, Kalax.0622s0002, Kalax.0622s0003, Kalax.0624s0002, Kalax.0624s0004, Kalax.0625s0015, Kalax.0627s0001, Kalax.0628s0005, Kalax.0631s0019, Kalax.0634s0002, Kalax.0634s0003, Kalax.0634s0018, Kalax.0634s0019, Kalax.0635s0019, Kalax.0636s0017, Kalax.0638s0023, Kalax.0639s0002, Kalax.0639s0009, Kalax.0639s0017,
Kalax.0642s0007, Kalax.0644s0002, Kalax.0644s0003, Kalax.0644s0010, Kalax.0644s0028, Kalax.0645s0008, Kalax.0650s0008, Kalax.0650s0010, Kalax.0653s0012, Kalax.0654s0018, Kalax.0658s0009, Kalax.0658s0011, Kalax.0658s0016, Kalax.0660s0001, Kalax.0660s0031, Kalax.0661s0016, Kalax.0661s0019, Kalax.0661s0020, Kalax.0661s0027, Kalax.0662s0014, Kalax.0665s0007, Kalax.0665s0008, Kalax.0666s0017, Kalax.0670s0021, Kalax.0670s0026,
Kalax.0670s0030, Kalax.0672s0012, Kalax.0672s0014, Kalax.0672s0015, Kalax.0672s0031, Kalax.0676s0005, Kalax.0677s0003, Kalax.0678s0021, Kalax.0682s0017, Kalax.0685s0015, Kalax.0690s0003, Kalax.0691s0005, Kalax.0691s0013, Kalax.0702s0016, Kalax.0703s0005, Kalax.0704s0012, Kalax.0710s0015, Kalax.0718s0007, Kalax.0718s0008, Kalax.0720s0012, Kalax.0720s0022, Kalax.0723s0009, Kalax.0723s0010, Kalax.0724s0013, Kalax.0724s0015,
Kalax.0726s0026, Kalax.0728s0011, Kalax.0729s0019, Kalax.0730s0011, Kalax.0731s0021, Kalax.0732s0012, Kalax.0736s0009, Kalax.0746s0021, Kalax.0748s0003, Kalax.0749s0003, Kalax.0749s0004, Kalax.0751s0004, Kalax.0753s0011, Kalax.0758s0017, Kalax.0760s0005, Kalax.0764s0009, Kalax.0773s0003, Kalax.0775s0009, Kalax.0778s0005, Kalax.0782s0006, Kalax.0782s0022, Kalax.0785s0018, Kalax.0794s0013, Kalax.0796s0010, Kalax.0798s0011,
Kalax.0802s0001, Kalax.0804s0014, Kalax.0807s0008, Kalax.0810s0020, Kalax.0810s0021, Kalax.0814s0005, Kalax.0815s0005, Kalax.0817s0003, Kalax.0818s0001, Kalax.0820s0005, Kalax.0822s0012, Kalax.0822s0017, Kalax.0824s0010, Kalax.0825s0010, Kalax.0828s0016, Kalax.0835s0022, Kalax.0836s0003, Kalax.0837s0014, Kalax.0840s0008, Kalax.0843s0001, Kalax.0847s0023, Kalax.0858s0004, Kalax.0861s0003, Kalax.0861s0015, Kalax.0864s0009,
Kalax.0865s0015, Kalax.0866s0009, Kalax.0868s0001, Kalax.0868s0006, Kalax.0870s0011, Kalax.0874s0009, Kalax.0874s0010, Kalax.0875s0015, Kalax.0882s0004, Kalax.0892s0008, Kalax.0892s0015, Kalax.0896s0007, Kalax.0898s0015, Kalax.0900s0005, Kalax.0902s0001, Kalax.0903s0005, Kalax.0905s0002, Kalax.0907s0002, Kalax.0907s0007, Kalax.0907s0009, Kalax.0911s0015, Kalax.0911s0016, Kalax.0915s0002, Kalax.0917s0010, Kalax.0921s0012,
Kalax.0922s0009, Kalax.0922s0010, Kalax.0927s0001, Kalax.0928s0010, Kalax.0931s0004, Kalax.0932s0001, Kalax.0933s0006, Kalax.0938s0001, Kalax.0942s0003, Kalax.0947s0006, Kalax.0947s0007, Kalax.0948s0003, Kalax.0949s0006, Kalax.0955s0003, Kalax.0958s0008, Kalax.0959s0006, Kalax.0964s0010, Kalax.0964s0013, Kalax.0964s0014, Kalax.0966s0006, Kalax.0971s0007, Kalax.0980s0003, Kalax.0980s0009, Kalax.0981s0003, Kalax.0985s0010,
Kalax.0994s0006, Kalax.0994s0013, Kalax.0999s0007, Kalax.1017s0005, Kalax.1017s0010, Kalax.1020s0008, Kalax.1023s0003, Kalax.1025s0002, Kalax.1025s0016, Kalax.1031s0009, Kalax.1031s0010, Kalax.1039s0004, Kalax.1041s0012, Kalax.1044s0008, Kalax.1045s0008, Kalax.1047s0011, Kalax.1052s0011, Kalax.1065s0008, Kalax.1068s0011, Kalax.1071s0006, Kalax.1074s0002, Kalax.1074s0007, Kalax.1076s0001, Kalax.1077s0006, Kalax.1080s0004,
Kalax.1080s0013, Kalax.1080s0014, Kalax.1081s0022, Kalax.1091s0003, Kalax.1092s0007, Kalax.1096s0004, Kalax.1096s0005, Kalax.1100s0003, Kalax.1108s0005, Kalax.1109s0003, Kalax.1111s0012, Kalax.1120s0006, Kalax.1124s0003, Kalax.1135s0008, Kalax.1137s0007, Kalax.1142s0006, Kalax.1142s0007, Kalax.1142s0008, Kalax.1147s0002, Kalax.1147s0003, Kalax.1149s0004, Kalax.1150s0010, Kalax.1165s0005, Kalax.1167s0004, Kalax.1176s0001,
Kalax.1176s0014, Kalax.1182s0006, Kalax.1182s0010, Kalax.1182s0011, Kalax.1191s0009, Kalax.1194s0008, Kalax.1195s0002, Kalax.1199s0007, Kalax.1227s0003, Kalax.1235s0008, Kalax.1236s0006, Kalax.1240s0001, Kalax.1242s0003, Kalax.1249s0009, Kalax.1250s0007, Kalax.1254s0002, Kalax.1254s0003, Kalax.1254s0008, Kalax.1254s0009, Kalax.1267s0003, Kalax.1278s0004, Kalax.1278s0007, Kalax.1290s0007, Kalax.1300s0004, Kalax.1310s0002,
Kalax.1320s0001, Kalax.1323s0006, Kalax.1329s0007, Kalax.1338s0002, Kalax.1345s0002, Kalax.1351s0002, Kalax.1354s0004, Kalax.1363s0002, Kalax.1363s0003, Kalax.1366s0001, Kalax.1374s0004, Kalax.1375s0004, Kalax.1376s0003, Kalax.1391s0002, Kalax.1391s0003, Kalax.1394s0003, Kalax.1400s0004, Kalax.1424s0001, Kalax.1424s0005, Kalax.1437s0003, Kalax.1447s0002, Kalax.1462s0002, Kalax.1463s0002, Kalax.1465s0005, Kalax.1476s0001,
Kalax.1491s0001, Kalax.1491s0003, Kalax.1495s0002, Kalax.1519s0001, Kalax.1605s0003, Kalax.1615s0001, Kalax.1681s0003, Kalax.1683s0001, Kalax.1698s0001, Kalax.1713s0001, Kalax.1811s0001, Kalax.1867s0002, Kalax.1972s0001, Kalax.2001s0001, Kalax.2124s0001, Kalax.2780s0001
